Organism: Rosa multiflora
Source: RmultifloraCyc enzyme list, placed on PMN pathways by enzyme name (computationally predicted pathway/genome database)

Reaction steps:
1. gibberellin A12 + a reduced [NADPH-hemoprotein reductase] + dioxygen => gibberellin A53 + an oxidized [NADPH-hemoprotein reductase] + H2O (EC 1.14.14)
   enzyme: gibberellin C13 oxidase, encoded by RMU_SSC0000443.1_G000007, RMU_CO8502647.1_G000001, RMU_SC0015167.1_G000009, RMU_SC0000240.1_G000030, RMU_SC0000240.1_G000031, RMU_SC0000470.1_G000021, RMU_SC0001143.1_G000032, RMU_SC0035943.1_G000001, RMU_SC0008167.1_G000001, RMU_SC0002832.1_G000010, RMU_CO8133244.1_G000001, RMU_SC0009717.1_G000003, RMU_SC0003762.1_G000011, RMU_SC0011206.1_G000001, RMU_CO8391719.1_G000001
2. gibberellin A53 + 2-oxoglutarate + dioxygen => gibberellin44 (open lactone form) + CO2 + succinate (EC 1.14.11)
   enzyme: (gibberellin-53), 2-oxoglutarate:oxygen oxidoreductase, encoded by RMU_SC0005947.1_G000014, RMU_SC0020670.1_G000001, RMU_SC0001144.1_G000008, RMU_SC0001144.1_G000010, RMU_SC0001144.1_G000018, RMU_SC0001144.1_G000020, RMU_SC0001144.1_G000029, RMU_SC0029287.1_G000001, RMU_SC0043064.1_G000001, RMU_SC0002300.1_G000001, RMU_SC0002300.1_G000013, RMU_SC0007920.1_G000031, RMU_SC0003221.1_G000048, RMU_SSC0000050.1_G000020, RMU_SSC0000050.1_G000026, RMU_SSC0000050.1_G000027, RMU_SSC0000050.1_G000028, RMU_SSC0000116.1_G000048
3. gibberellin44 (open lactone form) + 2-oxoglutarate + dioxygen => H2O + gibberellin A19 + succinate + CO2 (EC 1.14.11.12)
   enzyme: (gibberellin-44), 2-oxoglutarate:oxygen oxidoreductase, encoded by RMU_SC0005947.1_G000014, RMU_SC0020670.1_G000001, RMU_SC0001144.1_G000008, RMU_SC0001144.1_G000010, RMU_SC0001144.1_G000018, RMU_SC0001144.1_G000020, RMU_SC0001144.1_G000029, RMU_SC0029287.1_G000001, RMU_SC0043064.1_G000001, RMU_SC0002300.1_G000001, RMU_SC0002300.1_G000013, RMU_SC0007920.1_G000031, RMU_SC0003221.1_G000048, RMU_SSC0000050.1_G000020, RMU_SSC0000050.1_G000026, RMU_SSC0000050.1_G000027, RMU_SSC0000050.1_G000028, RMU_SSC0000116.1_G000048
4. gibberellin A19 + 2-oxoglutarate + dioxygen => H+ + gibberellin A20 + 2 CO2 + succinate (EC 1.14.11)
   enzyme: (gibberellin-19), 2-oxoglutarate:oxygen oxidoreductase, encoded by RMU_SC0005947.1_G000014, RMU_SC0020670.1_G000001, RMU_SC0001144.1_G000008, RMU_SC0001144.1_G000010, RMU_SC0001144.1_G000018, RMU_SC0001144.1_G000020, RMU_SC0001144.1_G000029, RMU_SC0029287.1_G000001, RMU_SC0043064.1_G000001, RMU_SC0002300.1_G000001, RMU_SC0002300.1_G000013, RMU_SC0007920.1_G000031, RMU_SC0003221.1_G000048, RMU_SSC0000050.1_G000020, RMU_SSC0000050.1_G000026, RMU_SSC0000050.1_G000027, RMU_SSC0000050.1_G000028, RMU_SSC0000116.1_G000048
5. gibberellin A20 + 2-oxoglutarate + dioxygen => gibberellin A1 + succinate + CO2 (EC 1.14.11.15)
   no enzyme is linked to this step in the database
6. gibberellin A19 + 2-oxoglutarate + dioxygen => H+ + gibberellin A17 + succinate + CO2 (EC 1.14.11)
   no enzyme is linked to this step in the database
   follows step 3
7. H+ + gibberellin44 (open lactone form) + 2-oxoglutarate + dioxygen => gibberellin A38 + succinate + CO2 + H2O (EC 1.14.11)
   no enzyme is linked to this step in the database
   follows step 2

Genes (33): RMU_SSC0000443.1_G000007, RMU_CO8502647.1_G000001, RMU_SC0015167.1_G000009, RMU_SC0000240.1_G000030, RMU_SC0000240.1_G000031, RMU_SC0000470.1_G000021, RMU_SC0001143.1_G000032, RMU_SC0035943.1_G000001, RMU_SC0008167.1_G000001, RMU_SC0002832.1_G000010, RMU_CO8133244.1_G000001, RMU_SC0009717.1_G000003, RMU_SC0003762.1_G000011, RMU_SC0011206.1_G000001, RMU_CO8391719.1_G000001, RMU_SC0005947.1_G000014, RMU_SC0020670.1_G000001, RMU_SC0001144.1_G000008, RMU_SC0001144.1_G000010, RMU_SC0001144.1_G000018, RMU_SC0001144.1_G000020, RMU_SC0001144.1_G000029, RMU_SC0029287.1_G000001, RMU_SC0043064.1_G000001, RMU_SC0002300.1_G000001, RMU_SC0002300.1_G000013, RMU_SC0007920.1_G000031, RMU_SC0003221.1_G000048, RMU_SSC0000050.1_G000020, RMU_SSC0000050.1_G000026, RMU_SSC0000050.1_G000027, RMU_SSC0000050.1_G000028, RMU_SSC0000116.1_G000048

Pathway name: gibberellin biosynthesis III (early C-13 hydroxylation)

Identifier: PWY-5035
Pathway class: Gibberellin biosynthesis
Linked pathways: gibberellin A12 -> GA12 biosynthesis
Evidence in the reference record: experimental

Summary (from the reference record of this pathway):
General Information: At the time of this review, 136 fully characterized gibberellins (starting with GA1 [PMID 5638147]) have been identified in more than a hundred vascular plant species, seven bacteria and seven fungi [PMID 11986764]. Of these gibberellins only a few have biological activity. Many of the GAs identified early in the history of the discovery of these hormones are the ones which possess the highest biological activity. These include GA1, GA3, GA4, GA5, GA6 and GA7. GA1 is the most active GA for stem elongation in Zea mays and Pisum sativum, while GA4 is the most active GA in Cucurbitaceae and in Arabidopsis thaliana. GA3 (gibberellic acid), on the other hand, has been identified in more than 40 plants and is the major GA in the fungus Gibberella fujikuroi. GA3 is used commercially to promote seed germination, stem elongation and fruit growth. In Lolium, GA5 and GA6 have been shown to enhance flowering, whilst GA1 and GA4 enhanced stem elongation [PMID 12475622]. Gibberellins are diterpenes which, in higher plants, are synthesized in the plastids from glyceraldehyde-3-phosphate and pyruvate via the isopentenyl diphosphate (IPP). They all have either 19 or 20 carbon units grouped into either four or five ring systems (see C20 skeleton and C19 skeleton, respectively). The fifth ring is a lactone ring. GAs containing a tetracyclic ent-gibberellane structure (C20 skeleton) are called C20-GAs, whereas GAs containing a pentacyclic 20-nor-ent-gibberellane structure (C19 skeleton) are called C19-GAs. C20-GAs do not usually have biological activity but can be metabolized to active C19-GAs (note that not all C19-GAs are bioactive). Gibberellins are believed to be synthesized in young tissues of the shoot and also the developing seed. It is uncertain whether young root tissues also produce gibberellins. There is also some evidence that leaves may be the source of some biosynthesis.Active gibberellins show many physiological effects, each depending on the type of gibberellin present as well as the species of plant. Some of the physiological processes stimulated by gibberellins are: i) stimulation of stem elongation by stimulating cell division and elongation, ii) stimulation of bolting/flowering in response to long days, iii) interruption of seed dormancy in plants requiring stratification or light to induce germination, iv) stimulation of enzyme production (α-amylases) in germinating cereal grains for mobilization of seed reserves, v) induction of maleness in dioecious flowers (sex expression), vi) parthenocarpic (seedless) fruit development, and vii) delay of senescence in leaves and citrus fruits. Certain commercial chemicals which are used to stunt growth do so in part because they block the synthesis of gibberellins. Some of these chemicals are phosphon D, amo-1618, cycocel, ancymidol and paclobutrazol (more inhibitors of GA biosynthesis can be found in ). During active growth, the plant will maintain gibberellin homeostasis by metabolizing most gibberellins by rapid hydroxylation to inactive conjugates. Active gibberellin A3 is degraded much slower which helps to explain the symptoms observed in the disease bakanae caused by the rice pathogen Gibberella fujikuroi. This pathogen produces large amounts of GA3 which it secretes. Inactive conjugates might be stored or translocated via the phloem and xylem before their release (activation) at the proper time and in the proper tissue. This Pathway: GA12, the first true gibberellin is synthesized in plastids (see GA12 biosynthesis). It is then further oxidized in the cytosol to a wide range of gibberellins. Depending on the sequence of hydroxylation at the 3β- and 13-positions, parallel pathways branch from GA12 to the C19-GAs, the number and prevalence of these branch pathways varying from species to species. The presence of the early 13-hydroxylation branch pathway, a pathway originating from GA12 via GA53 and leading to the hydroxylated C19 GA1 has been demonstrated in many species including maize, rice, pea and Arabidopsis thaliana [PMID 10557253, 11117879, 9154988, 7630935]. Enzymes: The reactions of this pathway are catalyzed by 2-oxoglutarate-dependent dioxygenases. The first step of this pathway is performed by a gibberellin 13-hydroxylase which to date has not been identified in any of the plant species studied. This elusive enzyme allows for the conversion of GA12 to GA53. The following enzyme of this pathway, gibberellin 20-oxidase, catalyzes the removal of C-20, thereby forming the C19-skeleton in GA20. This enzyme performs the sequential oxidation of C-20 to the alcohol and aldehyde, followed by the removal of the C atom through formation of the 4, 10-lactone ring. The alcohol intermediate (GA44) must be in its open lactone form (free alcohol) to be catalyzed by the enzyme. It is however extracted from plants in its closed δ-lactone form (GIBBERELLIN-44) which is no longer oxidized by GA20-oxidases. Although it is not certain whether this form occurs naturally in planta or is an artifact of the extraction procedure, it is interesting to note that spinach cell-free extracts contain an enzyme able to catalyze the conversion of the δ-lactone form to its free alcohol form. Additional oxidation reactions leading to the formation of growth-active GAs such as GA1 are performed by gibberellin 3-oxidases which, depending on the species, are varyingly regiospecific.
